A KEGG organism pathway
Organism: Maylandia zebra (zebra mbuna) (Eukaryotes > Animals > Fishes > other Teleostei)
Derived from the reference map by orthology, which does not show that the pathway is active here.

Reaction sequence 1
1) Pantothenate => D-4'-Phosphopantothenate. ATP + Pantothenate <=> ADP + D-4'-Phosphopantothenate (R03018, EC 2.7.1.33). Catalysed by type II pantothenate kinase: pank1a (101474094), pank2 (101486033).
2) D-4'-Phosphopantothenate => (R)-4'-Phosphopantothenoyl-L-cysteine. ATP + D-4'-Phosphopantothenate + L-Cysteine <=> AMP + Diphosphate + (R)-4'-Phosphopantothenoyl-L-cysteine (R04230, EC 6.3.2.51). Catalysed by phosphopantothenate---cysteine ligase (ATP): ppcs (101472115).
3) (R)-4'-Phosphopantothenoyl-L-cysteine => Pantetheine 4'-phosphate. (R)-4'-Phosphopantothenoyl-L-cysteine <=> Pantetheine 4'-phosphate + CO2 (R03269, EC 4.1.1.36). Catalysed by phosphopantothenoylcysteine decarboxylase: ppcdc (101468691).
4) Pantetheine 4'-phosphate <=> Dephospho-CoA. ATP + Pantetheine 4'-phosphate <=> Diphosphate + Dephospho-CoA (R03035, EC 2.7.7.3). Catalysed by phosphopantetheine adenylyltransferase / dephospho-CoA kinase: coasy (101470739).
5) Dephospho-CoA => CoA. ATP + Dephospho-CoA <=> ADP + CoA (R00130, EC 2.7.1.24). Catalysed by dephospho-CoA kinase: dcakd (101469768); phosphopantetheine adenylyltransferase / dephospho-CoA kinase: coasy.

Reaction sequence 2
1) Uracil <=> 5,6-Dihydrouracil. 5,6-Dihydrouracil + NADP+ <=> Uracil + NADPH + H+ (R00978, EC 1.3.1.2). Catalysed by dihydropyrimidine dehydrogenase (NADP+): dpydb (101482026).
2) 5,6-Dihydrouracil => 3-Ureidopropionate. 5,6-Dihydrouracil + H2O <=> 3-Ureidopropionate (R02269, EC 3.5.2.2). Catalysed by dihydropyrimidinase: dpys (101470762).
3) 3-Ureidopropionate => beta-Alanine. 3-Ureidopropionate + H2O <=> beta-Alanine + CO2 + Ammonia (R00905, EC 3.5.1.6). Catalysed by beta-ureidopropionase: upb1 (101474175).
4) New starting compound: Thymine => (R)-5,6-Dihydrothymine. (R)-5,6-Dihydrothymine + NADP+ <=> Thymine + NADPH + H+ (R01415, EC 1.3.1.2). Catalysed by dihydropyrimidine dehydrogenase (NADP+): dpydb.
5) (R)-5,6-Dihydrothymine => (R)-3-Ureidoisobutyrate. (R)-5,6-Dihydrothymine + H2O <=> (R)-3-Ureidoisobutyrate (R03055, EC 3.5.2.2). Catalysed by dihydropyrimidinase: dpys.
6) (R)-3-Ureidoisobutyrate => (R)-3-Amino-2-methylpropanoate. (R)-3-Ureidoisobutyrate + H2O <=> (R)-3-Amino-2-methylpropanoate + CO2 + Ammonia (R04666, EC 3.5.1.6). Catalysed by beta-ureidopropionase: upb1.

Further reactions
  L-Valine <=> 3-Methyl-2-oxobutanoic acid. L-Valine + 2-Oxoglutarate <=> 3-Methyl-2-oxobutanoic acid + L-Glutamate (R01214, EC 2.6.1.42). Catalysed by branched-chain amino acid aminotransferase: bcat2 (101485072), bcat1 (101486418).
  L-Aspartate => beta-Alanine. L-Aspartate <=> beta-Alanine + CO2 (R00489, EC 4.1.1.11). Catalysed by sulfinoalanine decarboxylase / aspartate 1-decarboxylase: 101465485, gadl1 (101474037), csad (101475462).
  3-Aminopropanal => beta-Alanine. 3-Aminopropanal + NAD+ + H2O <=> beta-Alanine + NADH + H+ (R00904, EC 1.2.1.3). Catalysed by aldehyde dehydrogenase (NAD+): aldh2 (101468171), aldh16a1 (101470125), 101478333, 101478994, aldh3a2b (101479424).
  Pantetheine 4'-phosphate <=> Dephospho-CoA. Dephospho-CoA + H2O <=> Pantetheine 4'-phosphate + AMP (R03036, EC 3.6.1.9). Catalysed by ectonucleotide pyrophosphatase/phosphodiesterase family member 1/3: enpp1 (101481260), 101481448.
  CoA + Apo-[acyl-carrier protein] => Acyl-carrier protein + Adenosine 3',5'-bisphosphate. CoA + Apo-[acyl-carrier protein] <=> Adenosine 3',5'-bisphosphate + Acyl-carrier protein (R01625, EC 2.7.8.-). Catalysed by 4'-phosphopantetheinyl transferase: aasdhppt (101480348).
  Pantetheine => Pantetheine 4'-phosphate. ATP + Pantetheine <=> ADP + Pantetheine 4'-phosphate (R02971, EC 2.7.1.33). Catalysed by type II pantothenate kinase: pank1a, pank2.
  N-((R)-Pantothenoyl)-L-cysteine => (R)-4'-Phosphopantothenoyl-L-cysteine. ATP + N-((R)-Pantothenoyl)-L-cysteine <=> ADP + (R)-4'-Phosphopantothenoyl-L-cysteine (R04391, EC 2.7.1.33). Catalysed by type II pantothenate kinase: pank1a, pank2.

This pathway is Pantothenate and CoA biosynthesis - Maylandia zebra (zebra mbuna).
KEGG pathway mze00770
Class: Metabolism > Metabolism of cofactors and vitamins

Modules complete in this genome
  Pyrimidine degradation, uracil => beta-alanine, thymine => 3-aminoisobutanoate (M00046)
  Coenzyme A biosynthesis, pantothenate => CoA (M00120)
